Organism: Cardiobacterium valvarum. Proteins placed by automatic annotation (unreviewed entries).

Other members. Genes: dltB (NCTC13294_01663, A0A381EAH6)

Pathway: alginate biosynthesis (glycan biosynthesis) in Cardiobacterium valvarum.
